Organism: Ostreococcus lucimarinus
Source: MapMan bin assignment (Mercator4 X4, Ensembl Plants 39)

Genes assigned to this bin (1):
- OSTLU_3057 (predicted protein)

MapMan bin: Cell cycle > regulation > cyclin-dependent kinase complex > CDKC catalytic component
Identifier: 13.1.2.3
Parent bin: Cell cycle > regulation > cyclin-dependent kinase complex
